Organism: Punica granatum
Source: MapMan bin assignment (PLAZA 5.0)

Cofactor (1):
PGR042G2124

Cofactor (1):
PGR102G2441

Cofactor (1):
PGR042G4004

Cofactor (1):
PGR044G1301

MapMan bin: Cytoskeleton organisation > actin and tubulin folding > post-CCT Tubulin folding pathway > TFC tubulin folding cofactors
Identifier: 20.3.3.1
Parent bin: Cytoskeleton organisation > actin and tubulin folding > post-CCT Tubulin folding pathway
Child terms with annotated genes: Cytoskeleton organisation > actin and tubulin folding > post-CCT Tubulin folding pathway > TFC tubulin folding cofactors > cofactor (TFC-A) (1); Cytoskeleton organisation > actin and tubulin folding > post-CCT Tubulin folding pathway > TFC tubulin folding cofactors > cofactor (TFC-C) (1); Cytoskeleton organisation > actin and tubulin folding > post-CCT Tubulin folding pathway > TFC tubulin folding cofactors > cofactor (TFC-D) (1); Cytoskeleton organisation > actin and tubulin folding > post-CCT Tubulin folding pathway > TFC tubulin folding cofactors > cofactor (TFC-E) (1)
